Organism: Betta splendens. Proteins placed by automatic annotation (unreviewed entries).

Sub-pathway: D-glyceraldehyde 3-phosphate and beta-D-fructose 6-phosphate from D-ribose 5-phosphate and D-xylulose 5-phosphate (non-oxidative stage)
Step 2 of 3: transaldolase (EC 2.2.1.2). Genes: taldo1 (A0A6P7M474)
  D-sedoheptulose 7-phosphate + D-glyceraldehyde 3-phosphate = D-erythrose 4-phosphate + beta-D-fructose 6-phosphate [RHEA:17053]

Sub-pathway: D-ribulose 5-phosphate from D-glucose 6-phosphate (oxidative stage)
Step 1 of 3: glucose-6-phosphate dehydrogenase (NADP(+)) (EC 1.1.1.49); glucose-6-phosphate dehydrogenase [NAD(P)(+)] (EC 1.1.1.363). Genes: LOC114858208 (A0A6P7MVH9), LOC114858483 (A0A6P7MX98)
  D-glucose 6-phosphate + NADP(+) = 6-phospho-D-glucono-1,5-lactone + NADPH + H(+) [RHEA:15841]
Step 2 of 3: 6-phosphogluconolactonase (EC 3.1.1.31). Genes: pgls (A0A6P7NCA6)
  6-phospho-D-glucono-1,5-lactone + H2O = 6-phospho-D-gluconate + H(+) [RHEA:12556]
Step 3 of 3: phosphogluconate dehydrogenase (NADP(+)-dependent, decarboxylating) (EC 1.1.1.44). Genes: pgd (A0A6P7MXG1)
  6-phospho-D-gluconate + NADP(+) = D-ribulose 5-phosphate + CO2 + NADPH [RHEA:10116]

Not placed at a step:
Other members. Genes: rpia (A0A6P7LJR9), h6pd (A0A6P7MGB5)

Pathway: pentose phosphate pathway (carbohydrate degradation) in Betta splendens.
